A KEGG organism pathway
Organism: Lawsonia intracellularis N343 (Prokaryotes > Bacteria > Thermodesulfobacteriota > Lawsonia)
Derived from the reference map by orthology, which does not show that the pathway is active here.

Genes
LAW_00315: transcription-repair coupling factor [K03723; EC 5.6.2.4]
LAW_01214: excinuclease ABC subunit A [K03701]
uvrB (LAW_00249): excinuclease ABC subunit B [K03702]
uvrC (LAW_00727): excinuclease ABC, C subunit [K03703]
LAW_00696: UvrD/REP helicase [K03657; EC 5.6.2.4]
lig (LAW_00250): NAD-dependent DNA ligase [K01972; EC 6.5.1.2]

Name of this pathway: Nucleotide excision repair - Lawsonia intracellularis N343
KEGG pathway lir03420
Class: Genetic Information Processing > Replication and repair

Nucleotide excision repair (NER) is a mechanism to recognize and repair bulky DNA damage caused by compounds, environmental carcinogens, and exposure to UV-light. In humans hereditary defects in the NER pathway are linked to at least three diseases: xeroderma pigmentosum (XP), Cockayne syndrome (CS), and trichothiodystrophy (TTD). The repair of damaged DNA involves at least 30 polypeptides within two different sub-pathways of NER known as transcription-coupled repair (TCR-NER) and global genome repair (GGR-NER). TCR refers to the expedited repair of lesions located in the actively transcribed strand of genes by RNA polymerase II (RNAP II). In GGR-NER the first step of damage recognition involves XPC-hHR23B complex together with XPE complex (in prokaryotes, uvrAB complex). The following steps of GGR-NER and TCR-NER are similar.

Related pathways
RNA polymerase
